One subsystem of AGORA2 Streptococcus thermophilus ND03, a genome-scale metabolic model of Streptococcus thermophilus ND03, version 2.01: 4 reactions and 8 genes.

1. Oxaloacetate Decarboxylase, EC 1.1.1.38, 1.1.1.40, 4.1.1.-, 4.1.1.3
   H+ + Oxaloacetate => CO2 + Pyruvate  (cytosol)
   Genes: STND_RS02900 or WP_014608098.1

2. ATP:(R)-Glycerate 3-Phosphotransferase Ec:2.7.1.31
   ATP + D-glycerate => 3-Phospho-D-glycerate + ADP + H+  (cytosol)
   Genes: (STND_RS03290 or WP_011680937.1) or (STND_RS06150 or STND_RS06145 or WP_024704263.1)

3. Isocitrate:NADP+ Oxidoreductase (Decarboxylating) Ec:1.1.1.42
   Isocitrate + NADP+ <=> oxalatosuccinate(3-) + H+ + NADPH  (cytosol)
   Genes: STND_RS06060

4. Oxalosuccinate:NADP+ Oxidoreductase (Decarboxylating) Ec:1.1.1.42
   oxalatosuccinate(3-) + H+ => 2-Oxoglutarate + CO2  (cytosol)
   Genes: STND_RS06060

Genes: STND_RS02900, WP_014608098.1, STND_RS06060, STND_RS03290, WP_011680937.1, STND_RS06150, STND_RS06145, WP_024704263.1

Subsystem: Unassigned